A KEGG organism pathway
Organism: Shewanella psychropiezotolerans (Prokaryotes > Bacteria > other Gammaproteobacteria > Shewanella)
Projected from a reference pathway through KEGG orthologs, so not all of it need apply to this organism.
Only part of this genome's gene assignments is listed here.

[Reaction sequence 1 (genes listed for only part of it)]
Step 1: Triacylglycerol => 1,2-Diacyl-sn-glycerol. Triacylglycerol + H2O <=> 1,2-Diacyl-sn-glycerol + Fatty acid (R02250, EC 3.1.1.3). Catalysed by triacylglycerol lipase: FM037_02635, FM037_19520.
Step 2: 1,2-Diacyl-sn-glycerol => 1-Acylglycerol. 1,2-Diacyl-sn-glycerol + H2O <=> 1-Acylglycerol + Fatty acid (R02687, EC 3.1.1.3). Catalysed by triacylglycerol lipase: FM037_02635, FM037_19520.
Step 3: 1-Acylglycerol => Glycerol. Reaction R01351.

[Further reactions]
* sn-Glycerol 3-phosphate => 1-Acyl-sn-glycerol 3-phosphate. sn-Glycerol 3-phosphate + Acyl-CoA <=> 1-Acyl-sn-glycerol 3-phosphate + CoA (R00851, EC 2.3.1.15). Catalysed by glycerol-3-phosphate O-acyltransferase: plsB (FM037_01070).
* 1-Acyl-sn-glycerol 3-phosphate => Phosphatidate. Phosphatidate + CoA <=> 1-Acyl-sn-glycerol 3-phosphate + Acyl-CoA (R02241, EC 2.3.1.51). Catalysed by 1-acyl-sn-glycerol-3-phosphate acyltransferase: FM037_02170.
* Glycerol => sn-Glycerol 3-phosphate. ATP + Glycerol <=> ADP + sn-Glycerol 3-phosphate (R00847, EC 2.7.1.30). Catalysed by glycerol kinase: glpK (FM037_26210).
* Acyl phosphate + sn-Glycerol 3-phosphate => 1-Acyl-sn-glycerol 3-phosphate. Acyl phosphate + sn-Glycerol 3-phosphate <=> 1-Acyl-sn-glycerol 3-phosphate + Orthophosphate (R12241, EC 2.3.1.275). Catalysed by acyl phosphate:glycerol-3-phosphate acyltransferase: plsY (FM037_22205).
* 1,2-Diacyl-sn-glycerol => Phosphatidate. ATP + 1,2-Diacyl-sn-glycerol <=> ADP + Phosphatidate (R02240, EC 2.7.1.107). Catalysed by diacylglycerol kinase (ATP): FM037_16810.
* D-Glycerate => 2-Phospho-D-glycerate. D-Glycerate + ATP <=> 2-Phospho-D-glycerate + ADP (R08572, EC 2.7.1.165). Catalysed by glycerate 2-kinase: FM037_19220.
* Acyl-[acyl-carrier protein] => Acyl phosphate. Acyl-[acyl-carrier protein] + Orthophosphate <=> Acyl phosphate + Acyl-carrier protein (R12240, EC 2.3.1.274). Catalysed by phosphate acyltransferase: plsX (FM037_16745).

The pathway described above: Glycerolipid metabolism - Shewanella psychropiezotolerans
KEGG pathway spsh00561
Class: Metabolism > Lipid metabolism
